L-histidine biosynthesis in Seleniivibrio woodruffii

Class: Amino-acid biosynthesis. Proteins placed by automatic annotation (unreviewed entries).

Sub-pathway: L-histidine from 5-phospho-alpha-D-ribose 1-diphosphate
Step 1 of 9: ATP phosphoribosyltransferase (EC 2.4.2.17). Genes: hisG (C8D98_0961, A0A4R1KCZ6)
  1-(5-phospho-beta-D-ribosyl)-ATP + diphosphate = 5-phospho-alpha-D-ribose 1-diphosphate + ATP [RHEA:18473]
Step 2 of 9: phosphoribosyl-ATP diphosphatase (EC 3.6.1.31). Genes: C8D98_0123 (A0A4V2PSA7)
  1-(5-phospho-beta-D-ribosyl)-ATP + H2O = 1-(5-phospho-beta-D-ribosyl)-5'-AMP + diphosphate + H(+) [RHEA:22828]
Step 3 of 9: phosphoribosyl-AMP cyclohydrolase (EC 3.5.4.19); phosphoribosyl-ATP diphosphatase (EC 3.6.1.31). Genes: hisI (C8D98_2507, A0A4R1K717)
  1-(5-phospho-beta-D-ribosyl)-5'-AMP + H2O = 1-(5-phospho-beta-D-ribosyl)-5-[(5-phospho-beta-D-ribosylamino)methylideneamino]imidazole-4-carboxamide [RHEA:20049]
  1-(5-phospho-beta-D-ribosyl)-ATP + H2O = 1-(5-phospho-beta-D-ribosyl)-5'-AMP + diphosphate + H(+) [RHEA:22828]
Step 4 of 9: 1-(5-phosphoribosyl)-5-[(5-phosphoribosylamino)methylideneamino]imidazole-4-carboxamide isomerase (EC 5.3.1.16). Genes: hisA (C8D98_0187, A0A4R1KB50)
  1-(5-phospho-beta-D-ribosyl)-5-[(5-phospho-beta-D-ribosylamino)methylideneamino]imidazole-4-carboxamide = 5-[(5-phospho-1-deoxy-D-ribulos-1-ylimino)methylamino]-1-(5-phospho-beta-D-ribosyl)imidazole-4-carboxamide [RHEA:15469]
Step 5 of 9: imidazole glycerol-phosphate synthase (EC 4.3.2.10). Genes: hisF (C8D98_0124, A0A4R1KAZ5)
  5-[(5-phospho-1-deoxy-D-ribulos-1-ylimino)methylamino]-1-(5-phospho-beta-D-ribosyl)imidazole-4-carboxamide + L-glutamine = D-erythro-1-(imidazol-4-yl)glycerol 3-phosphate + 5-amino-1-(5-phospho-beta-D-ribosyl)imidazole-4-carboxamide + L-glutamate + H(+) [RHEA:24793]
Step 5 of 9: imidazole glycerol-phosphate synthase (EC 4.3.2.10); glutaminase (EC 3.5.1.2). Genes: hisH (C8D98_0188, A0A4R1KB27)
  5-[(5-phospho-1-deoxy-D-ribulos-1-ylimino)methylamino]-1-(5-phospho-beta-D-ribosyl)imidazole-4-carboxamide + L-glutamine = D-erythro-1-(imidazol-4-yl)glycerol 3-phosphate + 5-amino-1-(5-phospho-beta-D-ribosyl)imidazole-4-carboxamide + L-glutamate + H(+) [RHEA:24793]
  L-glutamine + H2O = L-glutamate + NH4(+) [RHEA:15889]
Step 6 of 9: imidazoleglycerol-phosphate dehydratase (EC 4.2.1.19). Genes: hisB (C8D98_0189, A0A4R1KC30)
  D-erythro-1-(imidazol-4-yl)glycerol 3-phosphate = 3-(imidazol-4-yl)-2-oxopropyl phosphate + H2O [RHEA:11040]
Step 7 of 9: histidinol-phosphate transaminase (EC 2.6.1.9). Genes: hisC (C8D98_0341, A0A4R1KBI6)
  L-histidinol phosphate + 2-oxoglutarate = 3-(imidazol-4-yl)-2-oxopropyl phosphate + L-glutamate [RHEA:23744]
Step 9 of 9: histidinol dehydrogenase (EC 1.1.1.23). Genes: hisD (C8D98_2454, A0A4R1K6C0)
  L-histidinol + 2 NAD(+) + H2O = L-histidine + 2 NADH + 3 H(+) [RHEA:20641]

Not placed at a step:
Other members. Genes: hisZ (C8D98_0637, A0A4R1KDF3)
